CDP-diacylglycerol biosynthesis in Paracoccidioides brasiliensis

Class: Phospholipid metabolism. Proteins placed by automatic annotation (unreviewed entries).

Sub-pathway: CDP-diacylglycerol from sn-glycerol 3-phosphate
Step 3 of 3: phosphatidate cytidylyltransferase (EC 2.7.7.41). Genes: PADG_02068 (C1G1Q2)
  a 1,2-diacyl-sn-glycero-3-phosphate + CTP + H(+) = a CDP-1,2-diacyl-sn-glycerol + diphosphate [RHEA:16229]

Not placed at a step:
Other members. Genes: PADG_00842 (C1FYG6)
